Trehalose biosynthesis in Starkeya nomas

Class: Glycan biosynthesis. Proteins placed by automatic annotation (unreviewed entries).

Member: trehalose-phosphatase (EC 3.1.3.12). Genes: otsB (STARVERO_01776, A0A5S9NV67)
  alpha,alpha-trehalose 6-phosphate + H2O = alpha,alpha-trehalose + phosphate [RHEA:23420]
